Pyrimidine catabolism in Corynebacterium pseudogenitalium ATCC 33035
Subsystem of AGORA2 Corynebacterium pseudogenitalium ATCC 33035, a genome-scale metabolic model of Corynebacterium pseudogenitalium ATCC 33035, version 2.01. It holds 6 reactions and 3 genes.

reaction | equation | compartment | EC | gene rule | PMID
DUTPDP: DUTP Diphosphatase | dUTP + H2O => dUMP + H+ + Diphosphate | cytosol | 3.6.1.-, 3.6.1.23, 3.6.1.9 | HMPREF0305_RS08475 | -
NTD1: 5-Nucleotidase (dUMP) | dUMP + H2O => Deoxyuridine + phosphate | cytosol | 3.1.3.5, 3.1.3.89 | HMPREF0305_RS10740 or HMPREF0305_RS08270 | -
NTD2: 5-Nucleotidase (UMP) | H2O + UMP => phosphate + Uridine | cytosol | 3.1.3.5 | HMPREF0305_RS08270 or HMPREF0305_RS10740 | -
NTD3: 5-Nucleotidase (dCMP) | dCMP + H2O => Deoxycytidine + phosphate | cytosol | 3.1.3.5, 3.1.3.89 | HMPREF0305_RS08270 or HMPREF0305_RS10740 | -
NTD4: 5-Nucleotidase (CMP) | CMP + H2O => Cytidine + phosphate | cytosol | 3.1.3.5, 3.1.3.91 | HMPREF0305_RS10740 or HMPREF0305_RS08270 | -
NTD5: 5-Nucleotidase (dTMP) | dTMP + H2O => phosphate + Thymidine | cytosol | 3.1.3.35, 3.1.3.5, 3.1.3.89 | HMPREF0305_RS08270 or HMPREF0305_RS10740 | -

Genes: HMPREF0305_RS08475, HMPREF0305_RS10740, HMPREF0305_RS08270